Phytohormone action > ethylene > biosynthesis > regulatory substrate adaptor of CUL3-BTB E3 ubiquitin ligase (ETO)
Petunia axillaris, MapMan bin assignment (PLAZA 5.0)

Identifier: 11.5.1.3
Parent bin: Phytohormone action > ethylene > biosynthesis

Genes assigned to this bin (4):
Peaxi162Scf00014g00021, Peaxi162Scf00230g00026, Peaxi162Scf01625g00006, Peaxi162Scf01132g00334
